Type X secretion system in Cobetia marina JCM 21022

Genome GCF_001720485.1 (Gammaproteobacteria); 1 of 6 orthologous groups present.

- ChiW, Type X secretion system holin-like component ChiW (COG6077): BFX80_RS05680 (WP_054557045.1, 117 aa)
Not found in this genome: ChiX (COG6078), ChiY (COG6079), ChiZ (COG6080), LydA (COG6081), ZliS (COG3926)
